Organism: gamma proteobacterium HTCC2207. Proteins placed by automatic annotation (unreviewed entries).

Sub-pathway: CO(2) and NH(3) from urea (urease route)
Step 1 of 1: urease (EC 3.5.1.5). Genes: ureA (GB2207_10051, Q1YUB3), ureB (GB2207_10046, Q1YUB4), ureC (GB2207_10041, Q1YUB5)
  urea + 2 H2O + H(+) = hydrogencarbonate + 2 NH4(+) [RHEA:20557]

Pathway: urea degradation (nitrogen metabolism) in gamma proteobacterium HTCC2207.
